Lipid metabolism > fatty acid biosynthesis > fatty acid desaturation
Triticum dicoccoides, MapMan bin assignment (PLAZA 5.0)

Identifier: 5.1.7
Parent bin: Lipid metabolism > fatty acid biosynthesis
Child terms with annotated genes: Lipid metabolism > fatty acid biosynthesis > fatty acid desaturation > electron supply (15); Lipid metabolism > fatty acid biosynthesis > fatty acid desaturation > delta-9 stearoyl-ACP desaturase (26); Lipid metabolism > fatty acid biosynthesis > fatty acid desaturation > delta-12/delta-15 fatty acid desaturase (FAD2/3/6-8) (19); Lipid metabolism > fatty acid biosynthesis > fatty acid desaturation > trans-delta-3-hexadecenoic acid phosphatidylglycerol desaturase (FAD4) (1)

Lipid metabolism > fatty acid biosynthesis > fatty acid desaturation > electron supply (15):
LOC119269368, LOC119270724, LOC119271817, LOC119277369, LOC119300871, LOC119303166, LOC119308388, LOC119311851, LOC119348738, TRIDC1AG027590, TRIDC1AG045470, TRIDC3BG085270, TRIDC6BG043940, TRIDC7AG060840, TRIDC7BG053860

Lipid metabolism > fatty acid biosynthesis > fatty acid desaturation > delta-9 stearoyl-ACP desaturase (26):
- TRIDC3AG059310
- TRIDC2BG010040
- LOC119354940 (stearoyl-[acyl-carrier-protein] 9-desaturase 5, chloroplastic-like)
- TRIDC5AG037610
- TRIDC4AG049460
- LOC119360462 (acyl-[acyl-carrier-protein] desaturase 7, chloroplastic-like)
- LOC119335492 (acyl-[acyl-carrier-protein] desaturase 7, chloroplastic-like)
- TRIDC3AG060410
- LOC119310009 (acyl-[acyl-carrier-protein] desaturase 4, chloroplastic-like)
- LOC119297427 (acyl-[acyl-carrier-protein] desaturase 4, chloroplastic-like)
- TRIDC7AG024610
- LOC119301809 (acyl-[acyl-carrier-protein] desaturase 4, chloroplastic-like)
- LOC119302360 (stearoyl-[acyl-carrier-protein] 9-desaturase 5, chloroplastic-like)
- TRIDC3BG066650
- TRIDC2AG008390
- TRIDC2BG010070
- LOC119364076 (stearoyl-[acyl-carrier-protein] 9-desaturase 5, chloroplastic)
- LOC119278148 (stearoyl-[acyl-carrier-protein] 9-desaturase 2, chloroplastic)
- TRIDC4AG049430
- TRIDC3AG059300
- LOC119310007 (acyl-[acyl-carrier-protein] desaturase 4, chloroplastic-like)
- TRIDC2AG008400
- LOC119308196 (stearoyl-[acyl-carrier-protein] 9-desaturase 5, chloroplastic-like)
- LOC119312917 (stearoyl-[acyl-carrier-protein] 9-desaturase 5, chloroplastic-like)
- TRIDC3AG058150
- TRIDC2BG010080

Lipid metabolism > fatty acid biosynthesis > fatty acid desaturation > delta-12/delta-15 fatty acid desaturase (FAD2/3/6-8) (19):
TRIDC3BG055790, LOC119295655, TRIDC5AG025750, TRIDC2BG028150, TRIDC1AG028080, TRIDC4BG028540, TRIDC7BG032910, TRIDC2BG011460, TRIDC4BG033850, LOC119354037, TRIDC6AG042870, TRIDC6BG050220, LOC119353119, TRIDC6AG042880, TRIDC5BG026870, TRIDC4AG015110, LOC119322537, TRIDC4AG029330, LOC119317653

Lipid metabolism > fatty acid biosynthesis > fatty acid desaturation > trans-delta-3-hexadecenoic acid phosphatidylglycerol desaturase (FAD4) (1):
- TRIDC6AG014650
